Lipid metabolism > lipid degradation > glycerol metabolism > NAD-dependent glycerol-3-phosphate dehydrogenase
Petunia axillaris, MapMan bin assignment (PLAZA 5.0)

Identifier: 5.7.4.3
Parent bin: Lipid metabolism > lipid degradation > glycerol metabolism

Genes assigned to this bin (2):
- Peaxi162Scf00130g00824
- Peaxi162Scf01115g00111
